DNA damage response > base excision repair (BER)
Malus domestica, MapMan bin assignment (PLAZA 5.0)

Identifier: 14.5
Parent bin: DNA damage response
Child terms with annotated genes: DNA damage response > base excision repair (BER) > formamidopyrimidine-DNA glycosylase (FPG1) (1); DNA damage response > base excision repair (BER) > apurinic/apyrimidinic (AP) endonuclease activities (4); DNA damage response > base excision repair (BER) > bifunctional glycosylase-lyase and endonuclease (NTH) (1); DNA damage response > base excision repair (BER) > methyladenine-DNA glycosylase (MAG) (1); DNA damage response > base excision repair (BER) > bifunctional DNA glycosylase/lyase (ROS1) (2); DNA damage response > base excision repair (BER) > DNA ligase (LIG1) (2); DNA damage response > base excision repair (BER) > DNA phosphatase (ZDP) (1); DNA damage response > base excision repair (BER) > DNA repair protein (XRCC1) (1); DNA damage response > base excision repair (BER) > flap structure-specific endonuclease (FEN1) (1); DNA damage response > base excision repair (BER) > uracil repair DNA glycosylase (UNG) (2)

DNA damage response > base excision repair (BER) > formamidopyrimidine-DNA glycosylase (FPG1) (1):
- MD17G1215000

DNA damage response > base excision repair (BER) > apurinic/apyrimidinic (AP) endonuclease activities (4):
- MD02G1131900
- MD12G1086000
- MD14G1165700
- MD15G1244800

DNA damage response > base excision repair (BER) > bifunctional glycosylase-lyase and endonuclease (NTH) (1):
MD04G1007400

DNA damage response > base excision repair (BER) > methyladenine-DNA glycosylase (MAG) (1):
MD14G1054600

DNA damage response > base excision repair (BER) > bifunctional DNA glycosylase/lyase (ROS1) (2):
- MD17G1253600
- MD09G1259100

DNA damage response > base excision repair (BER) > DNA ligase (LIG1) (2):
- MD03G1127000
- MD11G1147600

DNA damage response > base excision repair (BER) > DNA phosphatase (ZDP) (1):
MD11G1263900

DNA damage response > base excision repair (BER) > DNA repair protein (XRCC1) (1):
- MD17G1197800

DNA damage response > base excision repair (BER) > flap structure-specific endonuclease (FEN1) (1):
- MD04G1184400

DNA damage response > base excision repair (BER) > uracil repair DNA glycosylase (UNG) (2):
- MD03G1100100
- MD16G1006100
